MapMan bin: Amino acid metabolism > biosynthesis > glutamate family > histidine > ATP phosphoribosyl transferase
Species: Anthoceros agrestis
Database: MapMan bin assignment (PLAZA 5.0)
Identifier: 4.1.1.2.2
Parent bin: Amino acid metabolism > biosynthesis > glutamate family > histidine

Genes assigned to this bin (1):
- AagrBONN_evm.TU.Sc2ySwM_368.301
